A KEGG organism pathway
Organism: Edwardsiella sp. LADL05-105 (Prokaryotes > Bacteria > Enterobacteria > Edwardsiella)
Projected from a reference pathway through KEGG orthologs, so not all of it need apply to this organism.

Reaction sequence 1
1) Acetyl-CoA + Oxaloacetate <=> Citrate. Citrate + CoA <=> Acetyl-CoA + H2O + Oxaloacetate (R00351, EC 2.3.3.1). Catalysed by citrate synthase: AAZ33_13690.
2) Citrate <=> Isocitrate. Citrate <=> cis-Aconitate + H2O (R01325, EC 4.2.1.3). Catalysed by aconitate hydratase 2 / 2-methylisocitrate dehydratase: acnB (AAZ33_03150). Then: Isocitrate <=> cis-Aconitate + H2O (R01900, EC 4.2.1.3). Catalysed by aconitate hydratase 2 / 2-methylisocitrate dehydratase: acnB. Alternatively: Citrate <=> Isocitrate (R01324, EC 4.2.1.3). Catalysed by aconitate hydratase 2 / 2-methylisocitrate dehydratase: acnB.
3) Isocitrate => 2-Oxoglutarate. Isocitrate + NADP+ <=> Oxalosuccinate + NADPH + H+ (R01899, EC 1.1.1.42). Catalysed by isocitrate dehydrogenase: icd (AAZ33_10895). Then: Oxalosuccinate <=> 2-Oxoglutarate + CO2 (R00268, EC 1.1.1.42). Catalysed by isocitrate dehydrogenase: icd. Alternatively: Isocitrate + NADP+ <=> 2-Oxoglutarate + CO2 + NADPH + H+ (R00267, EC 1.1.1.42). Catalysed by isocitrate dehydrogenase: icd.
4) 2-Oxoglutarate + Enzyme N6-(lipoyl)lysine => [Dihydrolipoyllysine-residue succinyltransferase] S-succinyldihydrolipoyllysine. 2-Oxoglutarate + Thiamin diphosphate <=> 3-Carboxy-1-hydroxypropyl-ThPP + CO2 (R00621, EC 1.2.4.2). Catalysed by 2-oxoglutarate dehydrogenase E1 component: sucA (AAZ33_13665). Then: 3-Carboxy-1-hydroxypropyl-ThPP + Enzyme N6-(lipoyl)lysine <=> [Dihydrolipoyllysine-residue succinyltransferase] S-succinyldihydrolipoyllysine + Thiamin diphosphate (R03316, EC 1.2.4.2). Catalysed by 2-oxoglutarate dehydrogenase E1 component: sucA. Alternatively: 2-Oxoglutarate + Enzyme N6-(lipoyl)lysine <=> [Dihydrolipoyllysine-residue succinyltransferase] S-succinyldihydrolipoyllysine + CO2 (R01700, EC 1.2.4.2). Catalysed by 2-oxoglutarate dehydrogenase E1 component: sucA.
5) [Dihydrolipoyllysine-residue succinyltransferase] S-succinyldihydrolipoyllysine <=> Succinyl-CoA + Enzyme N6-(dihydrolipoyl)lysine. Succinyl-CoA + Enzyme N6-(dihydrolipoyl)lysine <=> CoA + [Dihydrolipoyllysine-residue succinyltransferase] S-succinyldihydrolipoyllysine (R02570, EC 2.3.1.61). Catalysed by 2-oxoglutarate dehydrogenase E2 component (dihydrolipoamide succinyltransferase): odhB (AAZ33_13660).
6) Enzyme N6-(dihydrolipoyl)lysine <=> Enzyme N6-(lipoyl)lysine. Enzyme N6-(dihydrolipoyl)lysine + NAD+ <=> Enzyme N6-(lipoyl)lysine + NADH + H+ (R07618, EC 1.8.1.4). Catalysed by dihydrolipoyl dehydrogenase: lpdA (AAZ33_03140), AAZ33_18040.
7) Succinyl-CoA <=> Succinate. ATP + Succinate + CoA <=> ADP + Orthophosphate + Succinyl-CoA (R00405, EC 6.2.1.5). Catalysed by succinyl-CoA synthetase alpha subunit: sucD (AAZ33_13650); succinyl-CoA synthetase beta subunit: sucC (AAZ33_13655).
8) Succinate <=> Fumarate. Quinone + Succinate <=> Hydroquinone + Fumarate (R02164, EC 1.3.5.1). Catalysed by succinate dehydrogenase flavoprotein subunit: sdhA (AAZ33_13675); succinate dehydrogenase iron-sulfur subunit: AAZ33_13670; succinate dehydrogenase cytochrome b subunit: sdhC (AAZ33_13685); succinate dehydrogenase membrane anchor subunit: sdhD (AAZ33_13680); succinate dehydrogenase flavoprotein subunit: frdA (AAZ33_01525); succinate dehydrogenase iron-sulfur subunit: AAZ33_01520; succinate dehydrogenase subunit C: frdC (AAZ33_01515); succinate dehydrogenase subunit D: frdD (AAZ33_01510).
9) Fumarate <=> (S)-Malate. (S)-Malate <=> Fumarate + H2O (R01082, EC 4.2.1.2). Catalysed by fumarate hydratase, class I: AAZ33_11200; fumarate hydratase, class II: fumC (AAZ33_08230).
10) (S)-Malate <=> Oxaloacetate. (S)-Malate + NAD+ <=> Oxaloacetate + NADH + H+ (R00342, EC 1.1.1.37). Catalysed by malate dehydrogenase: mdh (AAZ33_01770).

Reaction sequence 2
1) Pyruvate + Thiamin diphosphate => 2-(alpha-Hydroxyethyl)thiamine diphosphate. Pyruvate + Thiamin diphosphate <=> 2-(alpha-Hydroxyethyl)thiamine diphosphate + CO2 (R00014, EC 1.2.4.1). Catalysed by pyruvate dehydrogenase E1 component: aceE (AAZ33_03130).
2) 2-(alpha-Hydroxyethyl)thiamine diphosphate + Enzyme N6-(lipoyl)lysine <=> [Dihydrolipoyllysine-residue acetyltransferase] S-acetyldihydrolipoyllysine + Thiamin diphosphate (R03270, EC 1.2.4.1). Catalysed by pyruvate dehydrogenase E1 component: aceE.
3) [Dihydrolipoyllysine-residue acetyltransferase] S-acetyldihydrolipoyllysine <=> Acetyl-CoA + Enzyme N6-(dihydrolipoyl)lysine. Acetyl-CoA + Enzyme N6-(dihydrolipoyl)lysine <=> CoA + [Dihydrolipoyllysine-residue acetyltransferase] S-acetyldihydrolipoyllysine (R02569, EC 2.3.1.12). Catalysed by pyruvate dehydrogenase E2 component (dihydrolipoyllysine-residue acetyltransferase): aceF (AAZ33_03135).
Alternative to steps 1-3: Pyruvate => Acetyl-CoA. Pyruvate + CoA + NAD+ <=> Acetyl-CoA + CO2 + NADH + H+ (R00209, EC 1.2.1.104). Catalysed by pyruvate dehydrogenase E1 component: aceE; dihydrolipoyl dehydrogenase: lpdA, AAZ33_18040; pyruvate dehydrogenase E2 component (dihydrolipoyllysine-residue acetyltransferase): aceF. Alternatively: 2 Reduced ferredoxin + Acetyl-CoA + CO2 + 2 H+ <=> 2 Oxidized ferredoxin + Pyruvate + CoA (R01196, EC 1.2.7.1). Catalysed by pyruvate-ferredoxin/flavodoxin oxidoreductase: nifJ (AAZ33_09115), nifJ (AAZ33_13220). Alternatively: Pyruvate + CoA + Oxidized flavodoxin <=> Acetyl-CoA + CO2 + Reduced flavodoxin (R10866, EC 1.2.8.1). Catalysed by pyruvate-ferredoxin/flavodoxin oxidoreductase: nifJ.
4) Enzyme N6-(dihydrolipoyl)lysine <=> Enzyme N6-(lipoyl)lysine. Reaction R07618 (lpdA, AAZ33_18040), as in step 6 of reaction sequence 1.

Further reactions
Oxaloacetate => Phosphoenolpyruvate. ATP + Oxaloacetate <=> ADP + Phosphoenolpyruvate + CO2 (R00341, EC 4.1.1.49). Catalysed by phosphoenolpyruvate carboxykinase (ATP): pckA (AAZ33_17115).

The pathway described above: Citrate cycle (TCA cycle) - Edwardsiella sp. LADL05-105
KEGG pathway edl00020
Class: Metabolism > Carbohydrate metabolism

The citrate cycle (TCA cycle, Krebs cycle) is an important aerobic pathway for the final steps of the oxidation of carbohydrates and fatty acids. The cycle starts with acetyl-CoA, the activated form of acetate, derived from glycolysis and pyruvate oxidation for carbohydrates and from beta oxidation of fatty acids. The two-carbon acetyl group in acetyl-CoA is transferred to the four-carbon compound of oxaloacetate to form the six-carbon compound of citrate. In a series of reactions two carbons in citrate are oxidized to CO2 and the reaction pathway supplies NADH for use in the oxidative phosphorylation and other metabolic processes. The pathway also supplies important precursor metabolites including 2-oxoglutarate. At the end of the cycle the remaining four-carbon part is transformed back to oxaloacetate. According to the genome sequence data, many organisms seem to lack genes for the full cycle, but contain genes for specific segments.

Modules complete in this genome
Citrate cycle, first carbon oxidation, oxaloacetate => 2-oxoglutarate (M00010)
Citrate cycle, second carbon oxidation, 2-oxoglutarate => oxaloacetate (M00011)
Gluconeogenesis, oxaloacetate => fructose-6P (M00003)
Citrate cycle (TCA cycle, Krebs cycle) (M00009)
Pyruvate oxidation, pyruvate => acetyl-CoA (M00307)
